# Aminoacyl-tRNA biosynthesis - Citrobacter koseri
KEGG pathway cko00970
Organism: Citrobacter koseri (Prokaryotes > Bacteria > Enterobacteria > Citrobacter)
Derived from the reference map by orthology, which does not show that the pathway is active here.
Class: Genetic Information Processing > Translation

Reactions:
L-Tyrosine => L-Tyrosyl-tRNA(Tyr). ATP + L-Tyrosine + tRNA(Tyr) <=> AMP + Diphosphate + L-Tyrosyl-tRNA(Tyr) (R02918, EC 6.1.1.1). Catalysed by tyrosyl-tRNA synthetase: CKO_01649.
L-Alanine => L-Alanyl-tRNA. ATP + L-Alanine + tRNA(Ala) <=> AMP + Diphosphate + L-Alanyl-tRNA (R03038, EC 6.1.1.7). Catalysed by alanyl-tRNA synthetase: CKO_04048.
L-Arginine => L-Arginyl-tRNA(Arg). ATP + L-Arginine + tRNA(Arg) <=> AMP + Diphosphate + L-Arginyl-tRNA(Arg) (R03646, EC 6.1.1.19). Catalysed by arginyl-tRNA synthetase: CKO_01085.
L-Asparagine => L-Asparaginyl-tRNA(Asn). ATP + L-Asparagine + tRNA(Asn) <=> AMP + Diphosphate + L-Asparaginyl-tRNA(Asn) (R03648, EC 6.1.1.22). Catalysed by asparaginyl-tRNA synthetase: CKO_02135.
L-Cysteine => L-Cysteinyl-tRNA(Cys). ATP + L-Cysteine + tRNA(Cys) <=> AMP + Diphosphate + L-Cysteinyl-tRNA(Cys) (R03650, EC 6.1.1.16). Catalysed by cysteinyl-tRNA synthetase: CKO_00929, CKO_02631.
L-Glutamine => Glutaminyl-tRNA. ATP + L-Glutamine + tRNA(Gln) <=> AMP + Diphosphate + Glutaminyl-tRNA (R03652, EC 6.1.1.18). Catalysed by glutaminyl-tRNA synthetase: CKO_02482.
Glycine => Glycyl-tRNA(Gly). ATP + Glycine + tRNA(Gly) <=> AMP + Diphosphate + Glycyl-tRNA(Gly) (R03654, EC 6.1.1.14). Catalysed by glycyl-tRNA synthetase alpha chain: CKO_05016; glycyl-tRNA synthetase beta chain: CKO_05015.
L-Histidine => L-Histidyl-tRNA(His). ATP + L-Histidine + tRNA(His) <=> AMP + Diphosphate + L-Histidyl-tRNA(His) (R03655, EC 6.1.1.21). Catalysed by histidyl-tRNA synthetase: CKO_00272.
L-Isoleucine => L-Isoleucyl-tRNA(Ile). ATP + L-Isoleucine + tRNA(Ile) <=> AMP + Diphosphate + L-Isoleucyl-tRNA(Ile) (R03656, EC 6.1.1.5). Catalysed by isoleucyl-tRNA synthetase: CKO_03366.
L-Leucine => L-Leucyl-tRNA. ATP + L-Leucine + tRNA(Leu) <=> AMP + Diphosphate + L-Leucyl-tRNA (R03657, EC 6.1.1.4). Catalysed by leucyl-tRNA synthetase: CKO_02514.
L-Lysine => L-Lysyl-tRNA. ATP + L-Lysine + tRNA(Lys) <=> AMP + Diphosphate + L-Lysyl-tRNA (R03658, EC 6.1.1.6). Catalysed by lysyl-tRNA synthetase, class II: CKO_04251.
L-Methionine => L-Methionyl-tRNA. ATP + L-Methionine + tRNA(Met) <=> AMP + Diphosphate + L-Methionyl-tRNA (R03659, EC 6.1.1.10). Catalysed by methionyl-tRNA synthetase: CKO_00671.
L-Methionyl-tRNA + 10-Formyltetrahydrofolate <=> Tetrahydrofolate + N-Formylmethionyl-tRNA (R03940, EC 2.1.2.9). Catalysed by methionyl-tRNA formyltransferase: CKO_04700.
L-Phenylalanine => L-Phenylalanyl-tRNA(Phe). ATP + L-Phenylalanine + tRNA(Phe) <=> AMP + Diphosphate + L-Phenylalanyl-tRNA(Phe) (R03660, EC 6.1.1.20). Catalysed by phenylalanyl-tRNA synthetase alpha chain: CKO_01741; phenylalanyl-tRNA synthetase beta chain: CKO_01740.
L-Proline => L-Prolyl-tRNA(Pro). ATP + L-Proline + tRNA(Pro) <=> AMP + Diphosphate + L-Prolyl-tRNA(Pro) (R03661, EC 6.1.1.15). Catalysed by prolyl-tRNA synthetase: CKO_03172.
L-Serine => L-Seryl-tRNA(Ser). ATP + L-Serine + tRNA(Ser) <=> AMP + Diphosphate + L-Seryl-tRNA(Ser) (R03662, EC 6.1.1.11). Catalysed by seryl-tRNA synthetase: CKO_02178.
L-Threonine => L-Threonyl-tRNA(Thr). ATP + L-Threonine + tRNA(Thr) <=> AMP + Diphosphate + L-Threonyl-tRNA(Thr) (R03663, EC 6.1.1.3). Catalysed by threonyl-tRNA synthetase: CKO_00941, CKO_01745.
L-Tryptophan => L-Tryptophanyl-tRNA(Trp). ATP + L-Tryptophan + tRNA(Trp) <=> AMP + Diphosphate + L-Tryptophanyl-tRNA(Trp) (R03664, EC 6.1.1.2). Catalysed by tryptophanyl-tRNA synthetase: CKO_03463, CKO_04805.
L-Valine => L-Valyl-tRNA(Val). ATP + L-Valine + tRNA(Val) <=> AMP + Diphosphate + L-Valyl-tRNA(Val) (R03665, EC 6.1.1.9). Catalysed by valyl-tRNA synthetase: CKO_03542.
L-Aspartate => L-Aspartyl-tRNA(Asp). tRNA(Asp) + L-Aspartate + ATP <=> L-Aspartyl-tRNA(Asp) + Diphosphate + AMP (R05577, EC 6.1.1.12). Catalysed by aspartyl-tRNA synthetase: CKO_01095.
L-Glutamate => L-Glutamyl-tRNA(Glu). tRNA(Glu) + L-Glutamate + ATP <=> L-Glutamyl-tRNA(Glu) + Diphosphate + AMP (R05578, EC 6.1.1.17). Catalysed by glutamyl-tRNA synthetase: CKO_00396.
L-Serine => L-Seryl-tRNA(Sec). ATP + L-Serine + tRNA(Sec) <=> AMP + Diphosphate + L-Seryl-tRNA(Sec) (R08218, EC 6.1.1.11). Catalysed by seryl-tRNA synthetase: CKO_02178.
L-Seryl-tRNA(Sec) => L-Selenocysteinyl-tRNA(Sec). L-Seryl-tRNA(Sec) + Selenophosphoric acid <=> L-Selenocysteinyl-tRNA(Sec) + Orthophosphate (R08219, EC 2.9.1.1). Catalysed by L-seryl-tRNA(Ser) seleniumtransferase: CKO_03585, CKO_05047.

Other genes on the map:
CKO_00399: tRNA-Ala [K14218]
CKO_00400: tRNA-Ala [K14218]
CKO_03021: tRNA-Ala [K14218]
CKO_03162: tRNA-Ala [K14218]
CKO_00138: tRNA-Arg [K14219]
CKO_00442: tRNA-Arg [K14219]
CKO_02617: tRNA-Arg [K14219]
CKO_04042: tRNA-Arg [K14219]
CKO_04043: tRNA-Arg [K14219]
CKO_04044: tRNA-Arg [K14219]
CKO_04045: tRNA-Arg [K14219]
CKO_00836: tRNA-Asn [K14220]
CKO_00838: tRNA-Asn [K14220]
CKO_00954: tRNA-Asn [K14220]
CKO_00957: tRNA-Asn [K14220]
CKO_00101: tRNA-Asp [K14221]
CKO_02967: tRNA-Asp [K14221]
CKO_02977: tRNA-Asp [K14221]
CKO_01036: tRNA-Cys [K14222]
CKO_02494: tRNA-Gln [K14223]
CKO_02495: tRNA-Gln [K14223]
CKO_02498: tRNA-Gln [K14223]
CKO_02499: tRNA-Gln [K14223]
CKO_00098: tRNA-Glu [K14224]
CKO_00195: tRNA-Glu [K14224]
CKO_02980: tRNA-Glu [K14224]
CKO_03912: tRNA-Glu [K14224]
CKO_04689: tRNA-Glu [K14224]
CKO_01035: tRNA-Gly [K14225]
CKO_03013: tRNA-Gly [K14225]
CKO_03670: tRNA-Gly [K14225]
CKO_03671: tRNA-Gly [K14225]
CKO_04248: tRNA-Gly [K14225]
CKO_00139: tRNA-His [K14226]
CKO_03022: tRNA-Ile [K14227]
CKO_03163: tRNA-Ile [K14227]
CKO_00140: tRNA-Leu [K14228]
CKO_01037: tRNA-Leu [K14228]
CKO_02493: tRNA-Leu [K14228]
CKO_03424: tRNA-Leu [K14228]
CKO_03425: tRNA-Leu [K14228]
CKO_03426: tRNA-Leu [K14228]
CKO_03533: tRNA-Leu [K14228]
CKO_04575: tRNA-Leu [K14228]
CKO_00392: tRNA-Lys [K14229]
CKO_02392: tRNA-Lys [K14229]
CKO_02393: tRNA-Lys [K14229]
CKO_02394: tRNA-Lys [K14229]
CKO_02396: tRNA-Lys [K14229]
CKO_02492: tRNA-Met [K14230]
CKO_02497: tRNA-Met [K14230]
CKO_04179: tRNA-Met [K14230]
CKO_04180: tRNA-Met [K14230]
CKO_04181: tRNA-Met [K14230]
CKO_04468: tRNA-Met [K14230]
CKO_04572: tRNA-Met [K14230]
CKO_03702: tRNA-Phe [K14231]
CKO_04343: tRNA-Phe [K14231]
CKO_00141: tRNA-Pro [K14232]
CKO_00585: tRNA-Pro [K14232]
CKO_04995: tRNA-Pro [K14232]
CKO_00959: tRNA-Ser [K14233]
CKO_02038: tRNA-Ser [K14233]
CKO_02094: tRNA-Ser [K14233]
CKO_02195: tRNA-Ser [K14233]
CKO_04046: tRNA-Ser [K14233]
CKO_01376: tRNA-Thr [K14234]
CKO_02951: tRNA-Thr [K14234]
CKO_03012: tRNA-Thr [K14234]
CKO_03015: tRNA-Thr [K14234]
CKO_04686: tRNA-Thr [K14234]
CKO_00102: tRNA-Trp [K14235]
CKO_01308: tRNA-Tyr [K14236]
CKO_01309: tRNA-Tyr [K14236]
CKO_03014: tRNA-Tyr [K14236]
CKO_00393: tRNA-Val [K14237]
CKO_00394: tRNA-Val [K14237]
CKO_00395: tRNA-Val [K14237]
CKO_01680: tRNA-Val [K14237]
CKO_01681: tRNA-Val [K14237]
CKO_02395: tRNA-Val [K14237]

Compounds on the reference map, across all species:
L-Glutamate; Glycine; L-Alanine; L-Lysine; L-Aspartate; L-Arginine; L-Glutamine; L-Serine; L-Methionine; L-Tryptophan; L-Phenylalanine; L-Tyrosine; L-Cysteine; Tetrahydrofolate; L-Leucine; L-Histidine; L-Proline; L-Asparagine; L-Valine; L-Threonine; 10-Formyltetrahydrofolate; L-Isoleucine; L-Alanyl-tRNA; O-Phospho-L-serine; L-Lysyl-tRNA; L-Leucyl-tRNA; L-Arginyl-tRNA(Arg); Glutaminyl-tRNA; Glycyl-tRNA(Gly); L-Methionyl-tRNA; L-Seryl-tRNA(Ser); L-Valyl-tRNA(Val); L-Prolyl-tRNA(Pro); L-Tyrosyl-tRNA(Tyr); L-Aspartyl-tRNA(Asp); L-Glutamyl-tRNA(Glu); L-Histidyl-tRNA(His); L-Threonyl-tRNA(Thr); L-Cysteinyl-tRNA(Cys); L-Isoleucyl-tRNA(Ile); N-Formylmethionyl-tRNA; L-Asparaginyl-tRNA(Asn); L-Phenylalanyl-tRNA(Phe); L-Tryptophanyl-tRNA(Trp); L-Glutamyl-tRNA(Gln); L-Aspartyl-tRNA(Asn); L-Seryl-tRNA(Sec); L-Selenocysteinyl-tRNA(Sec); L-Pyrrolysine; O-Phosphoseryl-tRNA(Sec); O-Phosphoseryl-tRNA(Cys); L-Pyrrolysyl-tRNA(Pyl)

Related pathways:
Alanine, aspartate and glutamate metabolism; Glycine, serine and threonine metabolism; Cysteine and methionine metabolism; Valine, leucine and isoleucine biosynthesis; Lysine biosynthesis; Arginine and proline metabolism; Histidine metabolism; Tryptophan metabolism; Phenylalanine, tyrosine and tryptophan biosynthesis
